Regulon: PK12811.1 targets
Species: Cannabis sativa
Database: PlantRegMap
Method: promoter scan with the factor's binding motif, no further support

Genes with the motif in their promoter (787):
PK00164.1, PK00165.1_2, PK00184.2_3, PK00198.1, PK00256.5, PK00260.1_134, PK00268.1_2, PK00300.1_5, PK00348.1_4, PK00348.1_5, PK00353.1, PK00362.1, PK00372.2, PK00425.1_2, PK00435.1, PK00547.1_3, PK00547.1_5, PK00569.1, PK00569.1_2, PK00588.2, PK00588.2_2, PK00628.1, PK00755.1, PK00755.1_2, PK00781.2_2,
PK00781.2_3, PK00833.1_3, PK00833.3, PK00912.1_2, PK00913.1, PK00984.1, PK00997.2_2, PK01023.14_20, PK01024.1_2, PK01054.1, PK01057.2, PK01057.2_2, PK01075.1, PK01091.1, PK01108.1, PK01165.7, PK01235.1, PK01238.1_2, PK01256.1, PK01380.1, PK01487.1_619, PK01487.1_829, PK01624.1, PK01668.1_4, PK01692.11,
PK01721.3, PK01801.1, PK01803.1, PK01812.1_2, PK01812.1_3, PK01841.1, PK01850.1_4, PK01852.1, PK01909.2_2, PK01917.1, PK01958.6, PK01958.6_2, PK02019.1_3, PK02167.1, PK02167.1_2, PK02168.1_2, PK02168.2_2, PK02168.2_3, PK02221.1, PK02247.2_3, PK02247.3_4, PK02364.2_2, PK02382.1, PK02382.1_2, PK02419.3_3,
PK02419.3_4, PK02429.1, PK02472.2, PK02477.1_2, PK02535.4, PK02601.1_2, PK02635.1_2, PK02635.1_3, PK02647.1, PK02647.1_3, PK02647.1_4, PK02647.2, PK02647.2_2, PK02677.1_130, PK02677.2_160, PK02681.2, PK02703.1_2, PK02703.1_3, PK02703.2, PK02703.2_2, PK02762.1_5, PK02762.2_3, PK02769.1, PK02780.2, PK02834.2_2,
PK02838.2_8, PK02957.1_2, PK02957.1_3, PK02957.1_6, PK02957.1_7, PK02957.1_8, PK02987.4_9, PK03027.1, PK03079.1_2, PK03084.1, PK03140.2, PK03292.1, PK03328.3, PK03385.1, PK03428.2_2, PK03510.1, PK03586.3, PK03617.2_2, PK03654.1, PK03654.1_2, PK03679.2, PK03774.1, PK03791.1, PK03823.1, PK03849.1_2,
PK03849.3_2, PK03867.1, PK03867.1_2, PK03867.2, PK03869.1, PK03944.1_4, PK04013.1, PK04166.1, PK04267.1, PK04278.1, PK04314.1_5, PK04314.1_6, PK04314.2_5, PK04320.1, PK04346.1, PK04346.1_2, PK04611.1, PK04694.1_2, PK04694.1_4, PK04701.1, PK04702.1_50, PK04739.1, PK04739.1_2, PK04844.2, PK04855.1,
PK04929.2_2, PK04935.1, PK04935.2, PK04986.1_3, PK04986.1_4, PK05002.1, PK05017.2_2, PK05075.1, PK05075.2, PK05075.3, PK05077.1_4, PK05131.1, PK05131.1_2, PK05131.3, PK05131.3_2, PK05159.1_2, PK05265.1, PK05265.1_2, PK05265.2, PK05265.2_2, PK05271.2, PK05290.1, PK05294.2_8, PK05344.1, PK05438.1,
PK05512.1_2, PK05512.1_3, PK05539.1_2, PK05539.1_3, PK05547.2, PK05788.1_2, PK05788.1_3, PK05816.2, PK05867.1, PK05876.2, PK05876.2_2, PK05912.1_6, PK05935.1, PK05935.1_2, PK05958.1, PK05970.1_2, PK05998.1, PK06048.2, PK06069.1, PK06069.2, PK06069.2_2, PK06070.1_2, PK06070.1_3, PK06071.1, PK06081.1_4,
PK06084.1_3, PK06090.1, PK06108.1_2, PK06108.1_3, PK06217.1, PK06217.1_2, PK06236.1, PK06290.1_2, PK06290.2, PK06327.1, PK06376.3, PK06470.3, PK06481.1, PK06481.1_2, PK06707.1_3, PK06779.2_2, PK06800.1_2, PK06800.2, PK06898.1_2, PK06898.1_3, PK06904.2_2, PK06981.1, PK06981.1_2, PK07041.2, PK07141.1,
PK07141.1_2, PK07141.3, PK07141.3_2, PK07163.1, PK07163.1_2, PK07201.1, PK07210.3, PK07210.5, PK07226.1, PK07258.1, PK07287.1, PK07287.1_2, PK07317.1, PK07317.1_2, PK07412.1, PK07412.1_2, PK07588.1, PK07590.1, PK07590.2, PK07941.1_2, PK07941.1_3, PK07946.1_3, PK08000.1, PK08044.2, PK08044.2_2,
PK08233.1, PK08360.1, PK08360.1_2, PK08360.1_3, PK08360.2, PK08360.2_2, PK08360.2_3, PK08400.1_3, PK08413.1_3, PK08552.2, PK08583.1, PK08654.1_2, PK08654.1_4, PK08776.1, PK08811.2, PK08880.1, PK08880.1_2, PK08880.1_4, PK08880.2, PK08880.2_2, PK08880.2_4, PK08882.1, PK08882.1_2, PK08882.1_3, PK08891.1,
PK08891.1_3, PK08899.1, PK08909.1_3, PK08922.1, PK08923.1, PK08963.1_2, PK09021.2, PK09021.2_2, PK09051.1_4, PK09072.1, PK09072.1_2, PK09126.1, PK09255.1_3, PK09287.1, PK09290.1, PK09338.2_2, PK09436.1, PK09456.1_2, PK09470.1, PK09585.1_2, PK09653.8, PK09653.8_2, PK09754.1, PK09795.1, PK09812.2,
PK09861.1_25, PK09925.1, PK09932.2, PK09999.1_4, PK10009.1, PK10056.2, PK10070.4, PK10111.1, PK10138.1, PK10181.1, PK10185.2_2, PK10185.2_3, PK10188.1_2, PK10239.1_4, PK10239.2_2, PK10279.1, PK10298.1, PK10377.1_2, PK10377.1_3, PK10377.2_3, PK10377.2_4, PK10377.3_2, PK10377.3_3, PK10405.2, PK10426.1,
PK10426.1_2, PK10426.5, PK10426.6, PK10472.1, PK10472.1_2, PK10544.1_2, PK10586.1_2, PK10586.1_6, PK10702.2, PK10712.6_3, PK10740.1, PK10754.1_2, PK10754.1_3, PK10773.3, PK10773.3_2, PK10774.1, PK10774.1_2, PK10782.1, PK10867.1_3, PK10873.1_2, PK10873.1_3, PK10896.1_2, PK10896.1_3, PK10908.1, PK10908.1_2,
PK10908.2, PK11013.1_9, PK11013.2_9, PK11281.3_2, PK11323.3, PK11429.1, PK11477.1, PK11495.1_2, PK11501.1_3, PK11512.1, PK11572.1, PK11572.1_2, PK11586.1, PK11586.1_2, PK11717.1_3, PK11918.1, PK11918.1_2, PK11930.1_2, PK11930.2_2, PK11992.1, PK11992.1_2, PK12013.1, PK12106.2, PK12118.1_5, PK12124.1,
PK12129.1_2, PK12129.2_2, PK12189.1, PK12194.1_2, PK12401.1, PK12404.1_6, PK12520.1_3, PK12520.3_2, PK12544.1_2, PK12669.1, PK12669.1_2, PK12759.1_2, PK12804.1, PK12807.1, PK12807.1_2, PK12807.1_3, PK12814.1_5, PK12834.1_8, PK12839.1, PK12961.1, PK13006.2, PK13042.1, PK13056.1_3, PK13056.2_2, PK13073.1,
PK13094.1_2, PK13149.1_4, PK13172.1, PK13187.1, PK13218.1, PK13270.2_2, PK13331.1_2, PK13345.1, PK13376.1_2, PK13526.1, PK13682.1_2, PK13690.1, PK13692.4_16, PK13778.1, PK13819.2, PK13971.1_2, PK13978.2_2, PK14011.2, PK14011.5, PK14029.1_5, PK14029.2_2, PK14075.1, PK14075.2, PK14091.1_2, PK14091.1_3,
PK14091.1_4, PK14221.1_9, PK14294.1_3, PK14326.1, PK14326.1_3, PK14326.2_2, PK14365.1, PK14544.1_3, PK14615.1_2, PK14662.1, PK14673.1_3, PK14709.6, PK14824.1, PK14911.4_2, PK14911.4_3, PK14970.1, PK14970.1_3, PK15022.2, PK15066.1_3, PK15066.2_3, PK15092.7, PK15185.1_4, PK15230.1, PK15300.1, PK15300.1_2,
PK15337.1_2, PK15340.1, PK15341.3, PK15438.1, PK15442.1_3, PK15474.1_2, PK15495.2_5, PK15596.1_5, PK15655.1, PK15782.1, PK15782.1_2, PK15797.1, PK15807.1_2, PK15807.1_4, PK15891.1, PK15976.1, PK15976.1_2, PK16173.1, PK16202.1, PK16258.2_2, PK16274.1, PK16280.1, PK16299.1_196, PK16322.1, PK16365.1,
PK16398.1_2, PK16421.1_2, PK16457.3, PK16460.1, PK16547.1, PK16555.1_2, PK16577.1, PK16673.1, PK16673.1_2, PK16732.1, PK16774.1_2, PK16778.1_2, PK16778.1_3, PK16860.2, PK16886.1, PK16886.1_3, PK16886.2, PK16931.1, PK16966.1, PK17014.1_2, PK17117.1, PK17154.1_3, PK17302.1, PK17317.1, PK17386.1,
PK17547.1, PK17592.2, PK17627.1, PK17816.1, PK17832.1_4, PK17834.1_2, PK18002.1, PK18006.1, PK18006.1_2, PK18018.1_2, PK18018.1_3, PK18018.2_2, PK18018.2_3, PK18018.6, PK18027.1_4, PK18027.1_5, PK18038.1_3, PK18131.1_2, PK18131.2_2, PK18224.1_2, PK18441.1, PK18441.1_4, PK18691.1, PK18739.1_2, PK18756.1,
PK18765.1, PK18830.1, PK18830.1_2, PK18835.1, PK19016.1_2, PK19048.1, PK19132.1, PK19145.2_16, PK19147.1, PK19173.3_48, PK19256.1, PK19256.1_2, PK19414.1_4, PK19526.1, PK19526.1_4, PK19630.1, PK19632.1, PK19647.1_4, PK19722.1, PK19722.2, PK19810.1, PK19833.1_2, PK19918.1, PK19942.1, PK19970.1,
PK19988.1_2, PK19991.2, PK20042.1_2, PK20049.1, PK20118.2, PK20118.2_2, PK20154.1_3, PK20201.1, PK20208.2, PK20208.2_2, PK20326.1, PK20360.1, PK20475.1, PK20526.1_2, PK20526.1_3, PK20581.1, PK20665.1, PK20685.1, PK20685.1_2, PK20949.1, PK20949.3, PK20974.1, PK21079.1, PK21079.1_2, PK21180.1_2,
PK21204.1, PK21239.2, PK21253.1, PK21253.1_2, PK21275.1, PK21314.1, PK21314.1_2, PK21336.1_6, PK21415.1, PK21459.1_2, PK21503.1, PK21534.2_2, PK21534.2_3, PK21677.1_2, PK21818.1_5, PK21818.2_2, PK21843.1_3, PK21843.1_4, PK21874.1, PK21918.1, PK21975.1, PK22002.1, PK22043.1, PK22231.1, PK22231.1_2,
PK22235.1, PK22258.1, PK22333.1, PK22362.1, PK22598.1_2, PK22598.1_3, PK22610.1_3, PK22610.2, PK22660.1_2, PK22660.2, PK22722.1, PK22772.1_2, PK22787.1_2, PK22831.1_2, PK22842.1_2, PK22896.1, PK23050.1, PK23089.1, PK23089.1_3, PK23139.1, PK23187.2, PK23190.2, PK23221.1, PK23253.1_2, PK23299.1_24,
PK23309.1, PK23396.1, PK23396.1_2, PK23425.1, PK23493.2, PK23548.1_2, PK23556.1_2, PK23569.1, PK23602.1_2, PK23620.1, PK23620.1_2, PK23644.2, PK23644.2_2, PK23722.1, PK23745.1, PK23745.1_3, PK23786.1_2, PK23800.1, PK23928.1, PK23928.1_2, PK23946.1, PK23959.1_2, PK23963.13_2, PK24084.1, PK24127.1,
PK24149.1_3, PK24168.1, PK24183.1, PK24282.1_2, PK24282.1_4, PK24283.1_2, PK24298.1, PK24483.1, PK24483.1_2, PK24675.1, PK24743.1, PK24743.1_2, PK24743.1_3, PK24796.1, PK24860.1, PK24861.1, PK24861.1_2, PK24861.2, PK24861.2_2, PK24868.1_4, PK24921.1, PK24921.2, PK24959.1_2, PK24959.1_3, PK24987.1_2,
PK25005.1, PK25005.1_2, PK25075.2_2, PK25075.3_4, PK25121.1, PK25121.1_3, PK25121.1_4, PK25121.1_6, PK25121.1_7, PK25121.1_8, PK25131.1, PK25131.1_2, PK25149.1_5, PK25168.1_2, PK25168.1_3, PK25184.1, PK25215.1, PK25256.1, PK25287.1_2, PK25364.1, PK25377.1, PK25424.1_2, PK25424.1_3, PK25478.1, PK25542.1_2,
PK25663.1_2, PK25724.1, PK25724.1_2, PK25725.1, PK25814.1, PK25845.1_2, PK25857.1_2, PK25982.1, PK26078.1_3, PK26088.1, PK26088.1_2, PK26104.1, PK26109.1_13, PK26126.1, PK26140.1, PK26140.1_2, PK26200.1_2, PK26286.1_3, PK26489.1, PK26578.1_4, PK26591.1, PK26613.1, PK26714.1, PK26715.1, PK26765.1,
PK26837.1, PK26849.1_2, PK26873.1_7, PK26886.1, PK27070.1_260, PK27070.1_394, PK27150.1_2, PK27293.1, PK27301.1, PK27306.1, PK27353.1, PK27353.2, PK27364.1, PK27443.1_2, PK27443.1_3, PK27543.1, PK27628.1, PK27709.1_4, PK27709.1_6, PK27757.1, PK27757.1_2, PK27768.1, PK27768.1_2, PK27801.1_2, PK27812.1,
PK27849.1_3, PK27917.1, PK27957.1, PK27965.1_3, PK28019.1, PK28115.1, PK28165.1, PK28165.1_2, PK28248.1, PK28264.1, PK28297.1_2, PK28373.1, PK28373.1_2, PK28418.1_90, PK28568.1, PK28652.1, PK28652.1_3, PK28838.2, PK28858.1, PK28858.1_2, PK29022.1, PK29022.1_2, PK29094.1_2, PK29135.1, PK29211.1,
PK29322.1, PK29322.1_2, PK29487.1_3, PK29509.1_2, PK29536.1, PK29646.1, PK29646.1_2, PK29751.1_2, PK29751.1_4, PK29855.1_2, PK29864.1, PK29864.1_2
